AGORA2 Enorma massiliensis ERR1022365: Phenylalanine metabolism
Organism: Enorma massiliensis ERR1022365
10 reactions and 11 genes.

1. 3-deoxy-D-arabino-heptulosonate 7-phosphate synthetase, EC 4.1.2.15
   D-Erythrose 4-phosphate + H2O + Phosphoenolpyruvate → 2-Dehydro-3-deoxy-D-arabino-heptonate 7-phosphate + phosphate  (cytosol)
   Genes: unknown gene and ERR1022365.contigs.RAST.CDS.55 and ERR1022365.contigs.RAST.CDS.2010

2. 3-dehydroquinate synthase, EC 4.2.3.4
   2-Dehydro-3-deoxy-D-arabino-heptonate 7-phosphate → 3-Dehydroquinate + phosphate  (cytosol)
   Genes: ERR1022365.contigs.RAST.CDS.2012

3. 3-dehydroquinate dehydratase, irreversible, EC 4.2.1.10
   3-Dehydroquinate → 3-Dehydroshikimate + H2O  (cytosol)
   Genes: ERR1022365.contigs.RAST.CDS.2017

4. shikimate dehydrogenase, EC 1.1.1.25
   3-Dehydroshikimate + H+ + NADPH ⇌ NADP+ + Shikimate  (cytosol)
   Genes: ERR1022365.contigs.RAST.CDS.2016

5. shikimate kinase, EC 2.7.1.71
   ATP + Shikimate → ADP + H+ + Shikimate 5-phosphate  (cytosol)
   Genes: ERR1022365.contigs.RAST.CDS.2030

6. 3-phosphoshikimate 1-carboxyvinyltransferase, EC 2.5.1.19
   Phosphoenolpyruvate + Shikimate 5-phosphate ⇌ 5-O-(1-Carboxyvinyl)-3-phosphoshikimate + phosphate  (cytosol)
   Genes: ERR1022365.contigs.RAST.CDS.2013

7. chorismate synthase, EC 4.2.3.5
   5-O-(1-Carboxyvinyl)-3-phosphoshikimate → chorismate + phosphate  (cytosol)
   Genes: ERR1022365.contigs.RAST.CDS.2014

8. L-arogenate:2-oxoglutarate aminotransferase, EC 2.6.1.57
   L-Arogenate + Oxaloacetate ⇌ L-aspartate + Prephenate  (cytosol)
   Genes: ERR1022365.contigs.RAST.CDS.228

9. prephenate dehydratase, EC 4.2.1.51
   H+ + Prephenate → CO2 + H2O + keto-phenylpyruvate  (cytosol)
   Genes: ERR1022365.contigs.RAST.CDS.2015

10. Phenylalanine Transaminase, EC 2.6.1.1, 2.6.1.42, 2.6.1.5, 2.6.1.57, 2.6.1.58, 2.6.1.9
   2-Oxoglutarate + L-phenylalanine ⇌ L-glutamate + keto-phenylpyruvate  (cytosol)
   Genes: ERR1022365.contigs.RAST.CDS.228 or (ERR1022365.contigs.RAST.CDS.956 and unknown gene)